MapMan bin: RNA biosynthesis > RNA polymerase II-dependent transcription > transcription co-activation > TFIId complex > component SPT3/TAF13
Species: Asparagus officinalis
Database: MapMan bin assignment (PLAZA 5.0)
Identifier: 15.3.4.2.8
Parent bin: RNA biosynthesis > RNA polymerase II-dependent transcription > transcription co-activation > TFIId complex

Genes assigned to this bin (2):
- evm.TU.AsparagusV1_02.2179.V1.1
- evm.TU.AsparagusV1_08.3198.V1.1
